Pathway: Riboflavin metabolism - Nordella sp. HKS 07
KEGG pathway noh00740
Organism: Nordella sp. HKS 07 (Prokaryotes > Bacteria > Alphaproteobacteria > Nordella)
Genes are placed on KEGG's reference pathway by orthology. The organism may not use every step.
Class: Metabolism > Metabolism of cofactors and vitamins

Riboflavin biosynthesis, plants and bacteria, GTP => riboflavin/FMN/FAD (module M00125, partly present):
(1) GTP => 2,5-Diamino-6-(5-phospho-D-ribosylamino)pyrimidin-4(3H)-one. GTP + 4 H2O <=> Formate + 2,5-Diamino-6-(5-phospho-D-ribosylamino)pyrimidin-4(3H)-one + 2 Orthophosphate (R00425, EC 3.5.4.25). Catalysed by 3,4-dihydroxy 2-butanone 4-phosphate synthase / GTP cyclohydrolase II: ribB (G5V57_18950).
(2) 2,5-Diamino-6-(5-phospho-D-ribosylamino)pyrimidin-4(3H)-one => 5-Amino-6-(5'-phosphoribosylamino)uracil. 2,5-Diamino-6-(5-phospho-D-ribosylamino)pyrimidin-4(3H)-one + H2O <=> 5-Amino-6-(5'-phosphoribosylamino)uracil + Ammonia (R03459, EC 3.5.4.26). Catalysed by diaminohydroxyphosphoribosylaminopyrimidine deaminase / 5-amino-6-(5-phosphoribosylamino)uracil reductase: ribD (G5V57_26060).
(3) 5-Amino-6-(5'-phosphoribosylamino)uracil => 5-Amino-6-(5'-phospho-D-ribitylamino)uracil. 5-Amino-6-(5'-phospho-D-ribitylamino)uracil + NADP+ <=> 5-Amino-6-(5'-phosphoribosylamino)uracil + NADPH + H+ (R03458, EC 1.1.1.193). Catalysed by diaminohydroxyphosphoribosylaminopyrimidine deaminase / 5-amino-6-(5-phosphoribosylamino)uracil reductase: ribD.
(4) 5-Amino-6-(5'-phospho-D-ribitylamino)uracil => 5-Amino-6-(1-D-ribitylamino)uracil. Reaction R07280. No gene is listed for this step.
(5) New starting compound: D-Ribulose 5-phosphate => L-3,4-Dihydroxybutan-2-one 4-phosphate. D-Ribulose 5-phosphate <=> L-3,4-Dihydroxybutan-2-one 4-phosphate + Formate (R07281, EC 4.1.99.12). Catalysed by 3,4-dihydroxy 2-butanone 4-phosphate synthase / GTP cyclohydrolase II: ribB.
(6) 5-Amino-6-(1-D-ribitylamino)uracil + L-3,4-Dihydroxybutan-2-one 4-phosphate => 6,7-Dimethyl-8-(D-ribityl)lumazine. 5-Amino-6-(1-D-ribitylamino)uracil + L-3,4-Dihydroxybutan-2-one 4-phosphate <=> 6,7-Dimethyl-8-(D-ribityl)lumazine + 2 H2O + Orthophosphate (R04457, EC 2.5.1.78). Catalysed by 6,7-dimethyl-8-ribityllumazine synthase: G5V57_26070.
(7) 6,7-Dimethyl-8-(D-ribityl)lumazine => Riboflavin. 2 6,7-Dimethyl-8-(D-ribityl)lumazine <=> Riboflavin + 5-Amino-6-(1-D-ribitylamino)uracil (R00066, EC 2.5.1.9). Catalysed by riboflavin synthase: G5V57_26065.
(8) Riboflavin => FMN. ATP + Riboflavin <=> ADP + FMN (R00549, EC 2.7.1.26). Catalysed by riboflavin kinase / FMN adenylyltransferase: G5V57_16310.
(9) FMN => FAD. ATP + FMN <=> Diphosphate + FAD (R00161, EC 2.7.7.2). Catalysed by riboflavin kinase / FMN adenylyltransferase: G5V57_16310.

Further reactions:
  FMN => Riboflavin. FMN + H2O <=> Riboflavin + Orthophosphate (R00548, EC 3.1.3.2). Catalysed by acid phosphatase (class A): G5V57_13745, G5V57_33850.
  FMN => Reduced FMN. Reduced FMN + NAD+ <=> FMN + NADH + H+ (R05705, EC 1.5.1.36). Catalysed by flavin-dependent trigonelline monooxygenase, reductase component: G5V57_01330.
  Reduced FMN => Dimethylbenzimidazole. Reduced FMN + Oxygen <=> Dimethylbenzimidazole + D-Erythrose 4-phosphate + H2O (R09083, EC 1.13.11.79). Catalysed by 5,6-dimethylbenzimidazole synthase: bluB (G5V57_29260).
  FMN => Reduced FMN. Reduced FMN + NADP+ <=> FMN + NADPH + H+ (R05706, EC 1.5.1.38). Catalysed by FMN reductase: msuE (G5V57_17225).
  FAD => FADH2. FADH2 + NAD+ <=> FAD + NADH + H+ (R09748, EC 1.5.1.36). Catalysed by flavin-dependent trigonelline monooxygenase, reductase component: G5V57_01330.
  Prenol => Dimethylallyl phosphate. Prenol + ATP <=> Dimethylallyl phosphate + ADP (R12897, EC 2.7.1.-). Catalysed by hydroxyethylthiazole kinase: thiM (G5V57_25080).
